Organism: Ornithinimicrobium cerasi. Proteins placed by automatic annotation (unreviewed entries).

Sub-pathway: IMP from 5-formamido-1-(5-phospho-D-ribosyl)imidazole-4-carboxamide
Step 1 of 1: IMP cyclohydrolase (EC 3.5.4.10); phosphoribosylaminoimidazolecarboxamide formyltransferase (EC 2.1.2.3). Genes: purH (SAMN05421879_105131, A0A285VNJ6)
  IMP + H2O = 5-formamido-1-(5-phospho-D-ribosyl)imidazole-4-carboxamide [RHEA:18445]
  (6R)-10-formyltetrahydrofolate + 5-amino-1-(5-phospho-beta-D-ribosyl)imidazole-4-carboxamide = 5-formamido-1-(5-phospho-D-ribosyl)imidazole-4-carboxamide + (6S)-5,6,7,8-tetrahydrofolate [RHEA:22192]

Sub-pathway: N(1)-(5-phospho-D-ribosyl)glycinamide from 5-phospho-alpha-D-ribose 1-diphosphate
Step 1 of 2: amidophosphoribosyltransferase (EC 2.4.2.14). Genes: purF (SAMN05421879_11180, A0A285VT77)
  5-phospho-beta-D-ribosylamine + L-glutamate + diphosphate = 5-phospho-alpha-D-ribose 1-diphosphate + L-glutamine + H2O [RHEA:14905]

Sub-pathway: N(2)-formyl-N(1)-(5-phospho-D-ribosyl)glycinamide from N(1)-(5-phospho-D-ribosyl)glycinamide (10-formyl THF route)
Step 1 of 1: phosphoribosylglycinamide formyltransferase 1 (EC 2.1.2.2). Genes: purN (SAMN05421879_105133, A0A285VNQ7)
  N(1)-(5-phospho-beta-D-ribosyl)glycinamide + (6R)-10-formyltetrahydrofolate = N(2)-formyl-N(1)-(5-phospho-beta-D-ribosyl)glycinamide + (6S)-5,6,7,8-tetrahydrofolate + H(+) [RHEA:15053]

Sub-pathway: 5-amino-1-(5-phospho-D-ribosyl)imidazole from N(2)-formyl-N(1)-(5-phospho-D-ribosyl)glycinamide
Step 1 of 2: phosphoribosylformylglycinamidine synthase (EC 6.3.5.3). Genes: purL (SAMN05421879_10735, A0A285VUC4)
  N(2)-formyl-N(1)-(5-phospho-beta-D-ribosyl)glycinamide + L-glutamine + ATP + H2O = 2-formamido-N(1)-(5-O-phospho-beta-D-ribosyl)acetamidine + L-glutamate + ADP + phosphate + H(+) [RHEA:17129]
Step 2 of 2: phosphoribosylformylglycinamidine cyclo-ligase (EC 6.3.3.1). Genes: purM (SAMN05421879_11173, A0A285VT61)
  2-formamido-N(1)-(5-O-phospho-beta-D-ribosyl)acetamidine + ATP = 5-amino-1-(5-phospho-beta-D-ribosyl)imidazole + ADP + phosphate + H(+) [RHEA:23032]

Sub-pathway: 5-amino-1-(5-phospho-D-ribosyl)imidazole-4-carboxylate from 5-amino-1-(5-phospho-D-ribosyl)imidazole (N5-CAIR route)
Step 1 of 2: 5-(carboxyamino)imidazole ribonucleotide synthase (EC 6.3.4.18). Genes: purK (SAMN05421879_101620, A0A285VEH4)
  5-amino-1-(5-phospho-beta-D-ribosyl)imidazole + hydrogencarbonate + ATP = 5-carboxyamino-1-(5-phospho-D-ribosyl)imidazole + ADP + phosphate + 2 H(+) [RHEA:19317]
Step 2 of 2: 5-(carboxyamino)imidazole ribonucleotide mutase (EC 5.4.99.18). Genes: purE (SAMN05421879_101619, A0A285VEV7)
  5-carboxyamino-1-(5-phospho-D-ribosyl)imidazole + H(+) = 5-amino-1-(5-phospho-D-ribosyl)imidazole-4-carboxylate [RHEA:13193]

Sub-pathway: 5-amino-1-(5-phospho-D-ribosyl)imidazole-4-carboxamide from 5-amino-1-(5-phospho-D-ribosyl)imidazole-4-carboxylate
Step 1 of 2: phosphoribosylaminoimidazolesuccinocarboxamide synthase (EC 6.3.2.6); phosphoribosylamine--glycine ligase (EC 6.3.4.13). Genes: purD (SAMN05421879_10736, A0A285VQM0)
  5-amino-1-(5-phospho-D-ribosyl)imidazole-4-carboxylate + L-aspartate + ATP = (2S)-2-[5-amino-1-(5-phospho-beta-D-ribosyl)imidazole-4-carboxamido]succinate + ADP + phosphate + 2 H(+) [RHEA:22628]
  5-phospho-beta-D-ribosylamine + glycine + ATP = N(1)-(5-phospho-beta-D-ribosyl)glycinamide + ADP + phosphate + H(+) [RHEA:17453]
Step 2 of 2: adenylosuccinate lyase (EC 4.3.2.2). Genes: SAMN05421879_11264 (A0A285VTM8)
  N(6)-(1,2-dicarboxyethyl)-AMP = fumarate + AMP [RHEA:16853]
  (2S)-2-[5-amino-1-(5-phospho-beta-D-ribosyl)imidazole-4-carboxamido]succinate = 5-amino-1-(5-phospho-beta-D-ribosyl)imidazole-4-carboxamide + fumarate [RHEA:23920]

Sub-pathway: formate from 10-formyl-5,6,7,8-tetrahydrofolate
Step 1 of 1: formyltetrahydrofolate deformylase (EC 3.5.1.10). Genes: purU (SAMN05421879_10934, A0A285VS04)
  (6R)-10-formyltetrahydrofolate + H2O = (6S)-5,6,7,8-tetrahydrofolate + formate + H(+) [RHEA:19833]

Pathway: IMP biosynthesis via de novo pathway (purine metabolism) in Ornithinimicrobium cerasi.
